Transport, extracellular in Gemmiger formicilis ERR2221191
Subsystem of AGORA2 Gemmiger formicilis ERR2221191, a genome-scale metabolic model of Gemmiger formicilis ERR2221191, version 2.01. It holds 116 reactions and 99 genes.
Reactions are grouped by the subsystem they have in other AGORA2 strains.

- N-acetyl-D-glucosamine [extracellular] + Phosphoenolpyruvate [cytoplasm] -> N-acetyl-D-glucosamine 6-phosphate(2-) [cytoplasm] + Pyruvate [cytoplasm]. N-Acetyl-D-glucosamine transport via PEP:Pyr PTS (EC 2.7.1.69), encoded by unknown gene and ERR2221191.contigs.RAST.CDS.2700 and ERR2221191.contigs.RAST.CDS.2700 and ERR2221191.contigs.RAST.CDS.2459. MetaNetX MNXR81468.
- Acetate [extracellular] <-> Acetate [cytoplasm]. acetate transporter, no gene assigned.
- Adenosylcobalamin [extracellular] + ATP [cytoplasm] + H2O [cytoplasm] -> Adenosylcobalamin [cytoplasm] + ADP [cytoplasm] + H+ [cytoplasm] + phosphate [cytoplasm]. Adenosylcobalamin transport via ABC system, encoded by ERR2221191.contigs.RAST.CDS.3062 and ERR2221191.contigs.RAST.CDS.3061 and ERR2221191.contigs.RAST.CDS.3063. MetaNetX MNXR79875.
- L-alanyl-L-aspartate [extracellular] + ATP [cytoplasm] + H2O [cytoplasm] -> ADP [cytoplasm] + L-alanyl-L-aspartate [cytoplasm] + H+ [cytoplasm] + phosphate [cytoplasm]. L-alanyl-L-aspartate transport via ABC system, encoded by ERR2221191.contigs.RAST.CDS.815 or ERR2221191.contigs.RAST.CDS.2855 or ERR2221191.contigs.RAST.CDS.813 or ERR2221191.contigs.RAST.CDS.814 or ERR2221191.contigs.RAST.CDS.816. MetaNetX MNXR66728.
- L-alanyl-L-glutamine [extracellular] + ATP [cytoplasm] + H2O [cytoplasm] -> ADP [cytoplasm] + L-alanyl-L-glutamine [cytoplasm] + H+ [cytoplasm] + phosphate [cytoplasm]. L-alanyl-L-glutamine transport via ABC system, encoded by ERR2221191.contigs.RAST.CDS.815 or ERR2221191.contigs.RAST.CDS.2855 or ERR2221191.contigs.RAST.CDS.813 or ERR2221191.contigs.RAST.CDS.814 or ERR2221191.contigs.RAST.CDS.816. MetaNetX MNXR66733.
- L-alanyl-L-glutamate [extracellular] + ATP [cytoplasm] + H2O [cytoplasm] -> ADP [cytoplasm] + L-alanyl-L-glutamate [cytoplasm] + H+ [cytoplasm] + phosphate [cytoplasm]. L-alanyl-L-glutamate transport via ABC system, encoded by ERR2221191.contigs.RAST.CDS.2855 or ERR2221191.contigs.RAST.CDS.815 or ERR2221191.contigs.RAST.CDS.813 or ERR2221191.contigs.RAST.CDS.814 or ERR2221191.contigs.RAST.CDS.816. MetaNetX MNXR27782.
- L-alanylglycine [extracellular] + ATP [cytoplasm] + H2O [cytoplasm] -> ADP [cytoplasm] + L-alanylglycine [cytoplasm] + H+ [cytoplasm] + phosphate [cytoplasm]. L-alanylglycine transport via ABC system, encoded by ERR2221191.contigs.RAST.CDS.2855 or ERR2221191.contigs.RAST.CDS.815 or ERR2221191.contigs.RAST.CDS.813 or ERR2221191.contigs.RAST.CDS.814 or ERR2221191.contigs.RAST.CDS.816. MetaNetX MNXR66734.
- L-alanyl-L-histidine [extracellular] + ATP [cytoplasm] + H2O [cytoplasm] -> ADP [cytoplasm] + L-alanyl-L-histidine [cytoplasm] + H+ [cytoplasm] + phosphate [cytoplasm]. L-alanyl-L-histidine transport via ABC system, encoded by ERR2221191.contigs.RAST.CDS.2855 or ERR2221191.contigs.RAST.CDS.815 or ERR2221191.contigs.RAST.CDS.813 or ERR2221191.contigs.RAST.CDS.814 or ERR2221191.contigs.RAST.CDS.816. MetaNetX MNXR66735.
- L-alanyl-L-leucine [extracellular] + ATP [cytoplasm] + H2O [cytoplasm] -> ADP [cytoplasm] + L-alanyl-L-leucine [cytoplasm] + H+ [cytoplasm] + phosphate [cytoplasm]. L-alanyl-L-leucine transport via ABC system, encoded by ERR2221191.contigs.RAST.CDS.2855 or ERR2221191.contigs.RAST.CDS.815 or ERR2221191.contigs.RAST.CDS.813 or ERR2221191.contigs.RAST.CDS.814 or ERR2221191.contigs.RAST.CDS.816. MetaNetX MNXR66736.
- L-alanyl-L-threonine [extracellular] + ATP [cytoplasm] + H2O [cytoplasm] -> ADP [cytoplasm] + L-alanyl-L-threonine [cytoplasm] + H+ [cytoplasm] + phosphate [cytoplasm]. L-alanyl-L-threonine transport via ABC system, encoded by ERR2221191.contigs.RAST.CDS.815 or ERR2221191.contigs.RAST.CDS.2855 or ERR2221191.contigs.RAST.CDS.813 or ERR2221191.contigs.RAST.CDS.814 or ERR2221191.contigs.RAST.CDS.816. MetaNetX MNXR79909.
- L-alanine [extracellular] + H+ [extracellular] <-> L-alanine [cytoplasm] + H+ [cytoplasm]. L-Alanine Reversible Transport via Proton Symport, encoded by ERR2221191.contigs.RAST.CDS.2314. MetaNetX MNXR95704.
- Arbutin [extracellular] + Phosphoenolpyruvate [cytoplasm] -> Arbutin 6-phosphate [cytoplasm] + Pyruvate [cytoplasm]. arbutin transport via PEP:Pyr PTS, encoded by (ERR2221191.contigs.RAST.CDS.2454 or ERR2221191.contigs.RAST.CDS.1626 or ERR2221191.contigs.RAST.CDS.468) and unknown gene and ERR2221191.contigs.RAST.CDS.2459 and (ERR2221191.contigs.RAST.CDS.1626 or ERR2221191.contigs.RAST.CDS.468 or ERR2221191.contigs.RAST.CDS.2454) and (ERR2221191.contigs.RAST.CDS.2454 or ERR2221191.contigs.RAST.CDS.1626 or ERR2221191.contigs.RAST.CDS.468). MetaNetX MNXR27756.
- L-arabinose [extracellular] + ATP [cytoplasm] + H2O [cytoplasm] -> ADP [cytoplasm] + L-arabinose [cytoplasm] + H+ [cytoplasm] + phosphate [cytoplasm]. L-arabinose transport via ABC system (EC 3.6.3.17), encoded by (ERR2221191.contigs.RAST.CDS.150 and ERR2221191.contigs.RAST.CDS.151 and ERR2221191.contigs.RAST.CDS.152) or ERR2221191.contigs.RAST.CDS.1751 or ERR2221191.contigs.RAST.CDS.2382 or ERR2221191.contigs.RAST.CDS.165 or ERR2221191.contigs.RAST.CDS.166. MetaNetX MNXR774.
- ATP [cytoplasm] + Biotin [extracellular] + H2O [cytoplasm] -> ADP [cytoplasm] + Biotin [cytoplasm] + H+ [cytoplasm] + phosphate [cytoplasm]. Biotin transport via ABC system, encoded by ERR2221191.contigs.RAST.CDS.1350. MetaNetX MNXR27598.
- Butyrate [extracellular] + H+ [extracellular] <-> Butyrate [cytoplasm] + H+ [cytoplasm]. Butyrate Transport via Proton Symport, Reversible, no gene assigned. MetaNetX MNXR96353.
- calcium(2+) [extracellular] + H+ [cytoplasm] -> calcium(2+) [cytoplasm] + H+ [extracellular]. Calcium transport via proton antiport, irreversible, no gene assigned. MetaNetX MNXR1036.
- ATP [cytoplasm] + Cob(I)alamin [extracellular] + H2O [cytoplasm] -> ADP [cytoplasm] + Cob(I)alamin [cytoplasm] + H+ [cytoplasm] + phosphate [cytoplasm]. Cob(1)alamin transport via ABC system (EC 3.6.3.33), encoded by ERR2221191.contigs.RAST.CDS.3063 and unknown gene and ERR2221191.contigs.RAST.CDS.3061 and ERR2221191.contigs.RAST.CDS.3062. MetaNetX MNXR81871.
- ATP [cytoplasm] + Cob(II)alamin [extracellular] + H2O [cytoplasm] -> ADP [cytoplasm] + Cob(II)alamin [cytoplasm] + H+ [cytoplasm] + phosphate [cytoplasm]. Cob(II)alamin transport via ABC system, encoded by ERR2221191.contigs.RAST.CDS.3062 and ERR2221191.contigs.RAST.CDS.3061 and ERR2221191.contigs.RAST.CDS.3063. MetaNetX MNXR79901.
- ATP [cytoplasm] + Cadmium [cytoplasm] + H2O [cytoplasm] -> ADP [cytoplasm] + Cadmium [extracellular] + H+ [cytoplasm] + phosphate [cytoplasm]. cadmium transport out via ABC system (EC 3.6.3.3, 3.6.3.46), encoded by ERR2221191.contigs.RAST.CDS.246 or ERR2221191.contigs.RAST.CDS.536 or ERR2221191.contigs.RAST.CDS.2786 or ERR2221191.contigs.RAST.CDS.245 or ERR2221191.contigs.RAST.CDS.1089 or ERR2221191.contigs.RAST.CDS.2467. MetaNetX MNXR19981.
- ATP [cytoplasm] + L-cysteinylglycine [extracellular] + H2O [cytoplasm] -> ADP [cytoplasm] + L-cysteinylglycine [cytoplasm] + H+ [cytoplasm] + phosphate [cytoplasm]. L-cysteinylglycine transport via ABC system, encoded by ERR2221191.contigs.RAST.CDS.2855 or ERR2221191.contigs.RAST.CDS.815 or ERR2221191.contigs.RAST.CDS.813 or ERR2221191.contigs.RAST.CDS.814 or ERR2221191.contigs.RAST.CDS.816. MetaNetX MNXR1130.
- CO2 [extracellular] <-> CO2 [cytoplasm]. CO2 Transporter via Diffusion, no gene assigned. MetaNetX MNXR96810.
- Co2+ [cytoplasm] <-> Co2+ [extracellular]. cobalt transport in/out via permease (no H+), encoded by ERR2221191.contigs.RAST.CDS.356. MetaNetX MNXR82021.
- chromate [cytoplasm] + H+ [extracellular] <-> chromate [extracellular] + H+ [cytoplasm]. chromate transport out via proton antiport, encoded by ERR2221191.contigs.RAST.CDS.2330 or ERR2221191.contigs.RAST.CDS.2329. MetaNetX MNXR79905.
- D-alanine [extracellular] + H+ [extracellular] <-> D-alanine [cytoplasm] + H+ [cytoplasm]. D-Alanine Transport via Proton Symport, encoded by ERR2221191.contigs.RAST.CDS.2314. MetaNetX MNXR97135.
- meso-2,6-Diaminoheptanedioate [extracellular] + ATP [cytoplasm] + H2O [cytoplasm] -> meso-2,6-Diaminoheptanedioate [cytoplasm] + ADP [cytoplasm] + H+ [cytoplasm] + phosphate [cytoplasm]. M-diaminopimelic acid ABC transport, no gene assigned. MetaNetX MNXR1433.
- laurate [extracellular] <-> laurate [cytoplasm]. Fatty acid (dodecanoate) transport via facilitated irreversible diffusion, no gene assigned. MetaNetX MNXR1481.
- ATP [cytoplasm] + 2-deoxy-D-ribose [extracellular] + H2O [cytoplasm] -> ADP [cytoplasm] + 2-deoxy-D-ribose [cytoplasm] + H+ [cytoplasm] + phosphate [cytoplasm]. Deoxyribose transport via ABC system, encoded by unknown genes and (ERR2221191.contigs.RAST.CDS.3037 or ERR2221191.contigs.RAST.CDS.572 or ERR2221191.contigs.RAST.CDS.167 or ERR2221191.contigs.RAST.CDS.283) and ERR2221191.contigs.RAST.CDS.282. MetaNetX MNXR53371.
- H+ [extracellular] + D-lactate [extracellular] <-> H+ [cytoplasm] + D-lactate [cytoplasm]. D-Lactate Transport via Proton Symport, no gene assigned. MetaNetX MNXR97838.
- ATP [cytoplasm] + Fe2+ [extracellular] + H2O [cytoplasm] -> ADP [cytoplasm] + Fe2+ [cytoplasm] + H+ [cytoplasm] + phosphate [cytoplasm]. iron (II) transport via ABC system, encoded by ERR2221191.contigs.RAST.CDS.1195 or ERR2221191.contigs.RAST.CDS.1710. MetaNetX MNXR2211.
- ATP [cytoplasm] + Fe3+ [extracellular] + H2O [cytoplasm] -> ADP [cytoplasm] + Fe3+ [cytoplasm] + H+ [cytoplasm] + phosphate [cytoplasm]. iron (III) transport via ABC system (EC 3.6.3.30), no gene assigned. MetaNetX MNXR2227.
- Folate [extracellular] + H+ [extracellular] <-> Folate [cytoplasm] + H+ [cytoplasm]. Folate Transport via Proton Symport, no gene assigned. MetaNetX MNXR99612.
- Formate [extracellular] <-> Formate [cytoplasm]. formate transport via diffusion, no gene assigned.
- D-Fructose [extracellular] + Phosphoenolpyruvate [cytoplasm] -> D-Fructose 1-phosphate [cytoplasm] + Pyruvate [cytoplasm]. D-fructose transport via PEP:Pyr PTS, encoded by unknown gene and ERR2221191.contigs.RAST.CDS.2383 and ERR2221191.contigs.RAST.CDS.2383 and ERR2221191.contigs.RAST.CDS.2383 and ERR2221191.contigs.RAST.CDS.2459. MetaNetX MNXR82881.
- Fumarate [extracellular] + H+ [extracellular] <-> Fumarate [cytoplasm] + H+ [cytoplasm]. fumarate reversible transport via symport, encoded by ERR2221191.contigs.RAST.CDS.1155 or ERR2221191.contigs.RAST.CDS.1733. MetaNetX MNXR2345.
- galactitol [extracellular] + Phosphoenolpyruvate [cytoplasm] -> Galactitol 1-phosphate [cytoplasm] + Pyruvate [cytoplasm]. Galactitol transport via PEP:Pyr PTS, encoded by ERR2221191.contigs.RAST.CDS.2459 and unknown genes. MetaNetX MNXR2532.
- ATP [cytoplasm] + D-Galactose [extracellular] + H2O [cytoplasm] -> ADP [cytoplasm] + D-Galactose [cytoplasm] + H+ [cytoplasm] + phosphate [cytoplasm]. D-galactose transport via ABC system (EC 3.6.3.17), encoded by ERR2221191.contigs.RAST.CDS.1915 and ERR2221191.contigs.RAST.CDS.1914 and unknown gene. MetaNetX MNXR50923.
- D-Glucosamine [extracellular] + Phosphoenolpyruvate [cytoplasm] -> D-Glucosamine 6-phosphate [cytoplasm] + Pyruvate [cytoplasm]. D-glucosamine transport via PEP:Pyr PTS, encoded by unknown gene and ERR2221191.contigs.RAST.CDS.2459. MetaNetX MNXR2545.
- ATP [cytoplasm] + D-glucose [extracellular] + H2O [cytoplasm] -> ADP [cytoplasm] + D-glucose [cytoplasm] + H+ [cytoplasm] + phosphate [cytoplasm]. D-glucose transport via ABC system (EC 3.6.3.17), encoded by (ERR2221191.contigs.RAST.CDS.152 and ERR2221191.contigs.RAST.CDS.151 and ERR2221191.contigs.RAST.CDS.150) or ERR2221191.contigs.RAST.CDS.1751 or ERR2221191.contigs.RAST.CDS.2382. MetaNetX MNXR93922.
- D-glucose [extracellular] + Phosphoenolpyruvate [cytoplasm] -> D-Glucose 6-phosphate [cytoplasm] + Pyruvate [cytoplasm]. D-glucose transport via PEP:Pyr PTS, encoded by ((ERR2221191.contigs.RAST.CDS.1539 or ERR2221191.contigs.RAST.CDS.2640) and ERR2221191.contigs.RAST.CDS.1539 and ERR2221191.contigs.RAST.CDS.1539) or (ERR2221191.contigs.RAST.CDS.1539 and unknown gene and ERR2221191.contigs.RAST.CDS.1539 and (ERR2221191.contigs.RAST.CDS.1539 or ERR2221191.contigs.RAST.CDS.2640) and ERR2221191.contigs.RAST.CDS.2459) or (ERR2221191.contigs.RAST.CDS.561 and ERR2221191.contigs.RAST.CDS.561). MetaNetX MNXR93928.
- ATP [cytoplasm] + L-glutamine [extracellular] + H2O [cytoplasm] -> ADP [cytoplasm] + L-glutamine [cytoplasm] + H+ [cytoplasm] + phosphate [cytoplasm]. L-glutamine transport via ABC system (EC 3.6.3.21), encoded by ERR2221191.contigs.RAST.CDS.90 and unknown gene and (ERR2221191.contigs.RAST.CDS.89 or ERR2221191.contigs.RAST.CDS.88). MetaNetX MNXR2704.
- ATP [cytoplasm] + Glycyl-L-asparagine [extracellular] + H2O [cytoplasm] -> ADP [cytoplasm] + Glycyl-L-asparagine [cytoplasm] + H+ [cytoplasm] + phosphate [cytoplasm]. Glycyl-L-asparagine transport via ABC system, encoded by ERR2221191.contigs.RAST.CDS.2855 or ERR2221191.contigs.RAST.CDS.815 or ERR2221191.contigs.RAST.CDS.813 or ERR2221191.contigs.RAST.CDS.814 or ERR2221191.contigs.RAST.CDS.816. MetaNetX MNXR66738.
- ATP [cytoplasm] + Glycyl-L-aspartate [extracellular] + H2O [cytoplasm] -> ADP [cytoplasm] + Glycyl-L-aspartate [cytoplasm] + H+ [cytoplasm] + phosphate [cytoplasm]. Glycyl-L-aspartate transport via ABC system, encoded by ERR2221191.contigs.RAST.CDS.2855 or ERR2221191.contigs.RAST.CDS.815 or ERR2221191.contigs.RAST.CDS.813 or ERR2221191.contigs.RAST.CDS.814 or ERR2221191.contigs.RAST.CDS.816. MetaNetX MNXR66732.
- ATP [cytoplasm] + Glycerol 3-phosphate [extracellular] + H2O [cytoplasm] -> ADP [cytoplasm] + Glycerol 3-phosphate [cytoplasm] + H+ [cytoplasm] + phosphate [cytoplasm]. sn-Glycerol 3-phosphate transport via ABC system (EC 3.6.3.20), encoded by ERR2221191.contigs.RAST.CDS.1748 or ERR2221191.contigs.RAST.CDS.1113 or ERR2221191.contigs.RAST.CDS.584 or ERR2221191.contigs.RAST.CDS.1749 or ERR2221191.contigs.RAST.CDS.1750. MetaNetX MNXR2750.
- ATP [cytoplasm] + Gly-Cys [extracellular] + H2O [cytoplasm] -> ADP [cytoplasm] + Gly-Cys [cytoplasm] + H+ [cytoplasm] + phosphate [cytoplasm]. Gly-Cys ABC transporter, encoded by ERR2221191.contigs.RAST.CDS.2855 or ERR2221191.contigs.RAST.CDS.815 or ERR2221191.contigs.RAST.CDS.813 or ERR2221191.contigs.RAST.CDS.814 or ERR2221191.contigs.RAST.CDS.816. MetaNetX MNXR29608.
- ATP [cytoplasm] + Glycyl-L-glutamine [extracellular] + H2O [cytoplasm] -> ADP [cytoplasm] + Glycyl-L-glutamine [cytoplasm] + H+ [cytoplasm] + phosphate [cytoplasm]. Glycyl-L-glutamine transport via ABC system, encoded by ERR2221191.contigs.RAST.CDS.815 or ERR2221191.contigs.RAST.CDS.2855 or ERR2221191.contigs.RAST.CDS.813 or ERR2221191.contigs.RAST.CDS.814 or ERR2221191.contigs.RAST.CDS.816. MetaNetX MNXR66739.
- ATP [cytoplasm] + Glycyl-L-glutamate [extracellular] + H2O [cytoplasm] -> ADP [cytoplasm] + Glycyl-L-glutamate [cytoplasm] + H+ [cytoplasm] + phosphate [cytoplasm]. Glycyl-L-glutamate transport via ABC system, encoded by ERR2221191.contigs.RAST.CDS.2855 or ERR2221191.contigs.RAST.CDS.815 or ERR2221191.contigs.RAST.CDS.813 or ERR2221191.contigs.RAST.CDS.814 or ERR2221191.contigs.RAST.CDS.816. MetaNetX MNXR66729.
- Glycylleucine [extracellular] + H+ [extracellular] -> Glycylleucine [cytoplasm] + H+ [cytoplasm]. Transport of Glycylleucine by the Apical Pept1 Amino Acid Transporters, encoded by ERR2221191.contigs.RAST.CDS.815 or ERR2221191.contigs.RAST.CDS.2855 or ERR2221191.contigs.RAST.CDS.813 or ERR2221191.contigs.RAST.CDS.814 or ERR2221191.contigs.RAST.CDS.816. MetaNetX MNXR100350.
- ATP [cytoplasm] + Glycyl-L-methionine [extracellular] + H2O [cytoplasm] -> ADP [cytoplasm] + Glycyl-L-methionine [cytoplasm] + H+ [cytoplasm] + phosphate [cytoplasm]. Glycyl-L-methionine transport via ABC system, encoded by ERR2221191.contigs.RAST.CDS.815 or ERR2221191.contigs.RAST.CDS.2855 or ERR2221191.contigs.RAST.CDS.813 or ERR2221191.contigs.RAST.CDS.814 or ERR2221191.contigs.RAST.CDS.816. MetaNetX MNXR66730.
- ATP [cytoplasm] + Glycylphenylalanine [extracellular] + H2O [cytoplasm] -> ADP [cytoplasm] + Glycylphenylalanine [cytoplasm] + H+ [cytoplasm] + phosphate [cytoplasm]. Glycyl-L-phenylalanine transport via ABC system, encoded by ERR2221191.contigs.RAST.CDS.815 or ERR2221191.contigs.RAST.CDS.2855 or ERR2221191.contigs.RAST.CDS.813 or ERR2221191.contigs.RAST.CDS.814 or ERR2221191.contigs.RAST.CDS.816. MetaNetX MNXR29610.
- ATP [cytoplasm] + Glycylproline [extracellular] + H2O [cytoplasm] -> ADP [cytoplasm] + Glycylproline [cytoplasm] + H+ [cytoplasm] + phosphate [cytoplasm]. Glycyl-L-proline transport via ABC system, encoded by ERR2221191.contigs.RAST.CDS.2855 or ERR2221191.contigs.RAST.CDS.815 or ERR2221191.contigs.RAST.CDS.813 or ERR2221191.contigs.RAST.CDS.814 or ERR2221191.contigs.RAST.CDS.816. MetaNetX MNXR27780.
- ATP [cytoplasm] + Glycyl-L-tyrosine [extracellular] + H2O [cytoplasm] -> ADP [cytoplasm] + Glycyl-L-tyrosine [cytoplasm] + H+ [cytoplasm] + phosphate [cytoplasm]. Glycyl-L-tyrosine transport via ABC system, encoded by ERR2221191.contigs.RAST.CDS.2855 or ERR2221191.contigs.RAST.CDS.815 or ERR2221191.contigs.RAST.CDS.813 or ERR2221191.contigs.RAST.CDS.814 or ERR2221191.contigs.RAST.CDS.816. MetaNetX MNXR29611.
- Glycine [extracellular] + Sodium [extracellular] <-> Glycine [cytoplasm] + Sodium [cytoplasm]. glycine reversible transport via sodium symport, encoded by ERR2221191.contigs.RAST.CDS.1692. MetaNetX MNXR2779.
- H2O [extracellular] <-> H2O [cytoplasm]. H2O Transport via Diffusion, no gene assigned. MetaNetX MNXR98641.
- ATP [cytoplasm] + H2O [cytoplasm] + Protoheme [extracellular] -> ADP [cytoplasm] + H+ [cytoplasm] + Protoheme [cytoplasm] + phosphate [cytoplasm]. Heme transport via ABC system (EC 3.6.3.41), no gene assigned. MetaNetX MNXR76153.
- ATP [cytoplasm] + H2O [cytoplasm] + Hg2+ [cytoplasm] -> ADP [cytoplasm] + H+ [cytoplasm] + Hg2+ [extracellular] + phosphate [cytoplasm]. Mercury (Hg+2) ABC transporter, encoded by ERR2221191.contigs.RAST.CDS.2467 or ERR2221191.contigs.RAST.CDS.1089 or ERR2221191.contigs.RAST.CDS.2786 or ERR2221191.contigs.RAST.CDS.536 or ERR2221191.contigs.RAST.CDS.245 or ERR2221191.contigs.RAST.CDS.246. MetaNetX MNXR2956.
- Hypoxanthine [extracellular] <-> Hypoxanthine [cytoplasm]. Hypoxanthine Transport, encoded by ERR2221191.contigs.RAST.CDS.894. MetaNetX MNXR100749.
- ATP [cytoplasm] + H2O [cytoplasm] + L-isoleucine [extracellular] -> ADP [cytoplasm] + H+ [cytoplasm] + L-isoleucine [cytoplasm] + phosphate [cytoplasm]. L-isoleucine transport via ABC system, encoded by ERR2221191.contigs.RAST.CDS.1949 or ERR2221191.contigs.RAST.CDS.1953 or ERR2221191.contigs.RAST.CDS.1951 or ERR2221191.contigs.RAST.CDS.1950 or ERR2221191.contigs.RAST.CDS.1952. MetaNetX MNXR3094.
- H+ [extracellular] + L-isoleucine [extracellular] <-> H+ [cytoplasm] + L-isoleucine [cytoplasm]. L-isoleucine reversible transport via proton symport, encoded by ERR2221191.contigs.RAST.CDS.1745 or ERR2221191.contigs.RAST.CDS.1682. MetaNetX MNXR3095.
- ATP [cytoplasm] + H2O [cytoplasm] + L-leucine [extracellular] -> ADP [cytoplasm] + H+ [cytoplasm] + L-leucine [cytoplasm] + phosphate [cytoplasm]. L-leucine transport via ABC system, encoded by ERR2221191.contigs.RAST.CDS.1949 or ERR2221191.contigs.RAST.CDS.1953 or ERR2221191.contigs.RAST.CDS.1951 or ERR2221191.contigs.RAST.CDS.1950 or ERR2221191.contigs.RAST.CDS.1952. MetaNetX MNXR3222.
- H+ [extracellular] + L-leucine [extracellular] <-> H+ [cytoplasm] + L-leucine [cytoplasm]. L-leucine reversible transport via proton symport, encoded by ERR2221191.contigs.RAST.CDS.1745 or ERR2221191.contigs.RAST.CDS.1682. MetaNetX MNXR3223.
- ATP [cytoplasm] + H2O [cytoplasm] + Maltohexaose [extracellular] -> ADP [cytoplasm] + H+ [cytoplasm] + Maltohexaose [cytoplasm] + phosphate [cytoplasm]. maltohexaose transport via ABC system, encoded by ERR2221191.contigs.RAST.CDS.235 or ERR2221191.contigs.RAST.CDS.583 or ERR2221191.contigs.RAST.CDS.236 or ERR2221191.contigs.RAST.CDS.234. MetaNetX MNXR55687.
- ATP [cytoplasm] + H2O [cytoplasm] + maltotriose [extracellular] -> ADP [cytoplasm] + H+ [cytoplasm] + maltotriose [cytoplasm] + phosphate [cytoplasm]. Maltotriose transport via ABC system (EC 3.6.3), encoded by ERR2221191.contigs.RAST.CDS.234 and unknown gene and ERR2221191.contigs.RAST.CDS.235 and (ERR2221191.contigs.RAST.CDS.236 or ERR2221191.contigs.RAST.CDS.583). MetaNetX MNXR55689.
- ATP [cytoplasm] + H2O [cytoplasm] + Maltose [extracellular] -> ADP [cytoplasm] + H+ [cytoplasm] + Maltose [cytoplasm] + phosphate [cytoplasm]. maltose transport via ABC system (EC 3.6.3.19), encoded by (ERR2221191.contigs.RAST.CDS.152 and ERR2221191.contigs.RAST.CDS.151 and ERR2221191.contigs.RAST.CDS.150) or ERR2221191.contigs.RAST.CDS.2382 or ERR2221191.contigs.RAST.CDS.1751 or ((ERR2221191.contigs.RAST.CDS.236 or ERR2221191.contigs.RAST.CDS.583) and ERR2221191.contigs.RAST.CDS.235 and ERR2221191.contigs.RAST.CDS.234). MetaNetX MNXR3403.
- Maltose [extracellular] + Phosphoenolpyruvate [cytoplasm] -> Maltose 6-phosphate [cytoplasm] + Pyruvate [cytoplasm]. maltose transport via PEP:Pyr PTS, encoded by unknown gene and ERR2221191.contigs.RAST.CDS.561 and ERR2221191.contigs.RAST.CDS.561 and ERR2221191.contigs.RAST.CDS.2459. MetaNetX MNXR3404.
- D-Mannose [extracellular] + Phosphoenolpyruvate [cytoplasm] -> D-Mannose 6-phosphate [cytoplasm] + Pyruvate [cytoplasm]. D-mannose transport via PEP:Pyr PTS, encoded by unknown genes and ERR2221191.contigs.RAST.CDS.2459 and unknown gene. MetaNetX MNXR3429.
- H+ [extracellular] + Melibiose [extracellular] <-> H+ [cytoplasm] + Melibiose [cytoplasm]. Melibiose transport in via symport, reversible, encoded by ERR2221191.contigs.RAST.CDS.675 or ERR2221191.contigs.RAST.CDS.1717. MetaNetX MNXR3479.
- ATP [cytoplasm] + H2O [cytoplasm] + L-methionyl-L-alanine [extracellular] -> ADP [cytoplasm] + H+ [cytoplasm] + L-methionyl-L-alanine [cytoplasm] + phosphate [cytoplasm]. L-methionyl-L-alanine transport via ABC system, encoded by ERR2221191.contigs.RAST.CDS.2855 or ERR2221191.contigs.RAST.CDS.815 or ERR2221191.contigs.RAST.CDS.813 or ERR2221191.contigs.RAST.CDS.814 or ERR2221191.contigs.RAST.CDS.816. MetaNetX MNXR79907.
- ATP [cytoplasm] + H2O [cytoplasm] + D-Methionine [extracellular] -> ADP [cytoplasm] + H+ [cytoplasm] + D-Methionine [cytoplasm] + phosphate [cytoplasm]. D-methionine transport via ABC system, encoded by ERR2221191.contigs.RAST.CDS.2633 and ERR2221191.contigs.RAST.CDS.2635 and unknown gene. MetaNetX MNXR3489.
- ATP [cytoplasm] + H2O [cytoplasm] + L-Methionine Sulfoxide [extracellular] -> ADP [cytoplasm] + H+ [cytoplasm] + L-Methionine Sulfoxide [cytoplasm] + phosphate [cytoplasm]. L-methionine S-oxide transport via ABC system, encoded by ERR2221191.contigs.RAST.CDS.2633 and ERR2221191.contigs.RAST.CDS.2635 and unknown gene. MetaNetX MNXR3496.
- ATP [cytoplasm] + H2O [cytoplasm] + L-methionine-R-sulfoxide [extracellular] -> ADP [cytoplasm] + H+ [cytoplasm] + L-methionine-R-sulfoxide [cytoplasm] + phosphate [cytoplasm]. L-methionine R-oxide transport via ABC system, encoded by ERR2221191.contigs.RAST.CDS.2633 and ERR2221191.contigs.RAST.CDS.2635 and unknown gene. MetaNetX MNXR27805.
- ATP [cytoplasm] + H2O [cytoplasm] + L-methionine [extracellular] -> ADP [cytoplasm] + H+ [cytoplasm] + L-methionine [cytoplasm] + phosphate [cytoplasm]. L-methionine transport via ABC system, encoded by ERR2221191.contigs.RAST.CDS.2635 and unknown gene and ERR2221191.contigs.RAST.CDS.2633. MetaNetX MNXR3503.
- Menaquinone 7 [extracellular] -> Menaquinone 7 [cytoplasm]. Menaquinone secretion (menaquinone 7), no gene assigned. MetaNetX MNXR80882.
- D-Mannitol [extracellular] + Phosphoenolpyruvate [cytoplasm] -> D-Mannitol 1-phosphate [cytoplasm] + Pyruvate [cytoplasm]. mannitol transport via PEP:Pyr PTS, encoded by ERR2221191.contigs.RAST.CDS.2459 and unknown genes. MetaNetX MNXR38088.
- H+ [extracellular] + Mn2+ [extracellular] -> H+ [cytoplasm] + Mn2+ [cytoplasm]. manganese transport in via proton symport, no gene assigned. MetaNetX MNXR69476.
- H+ [extracellular] + Sodium [cytoplasm] <-> H+ [cytoplasm] + Sodium [extracellular]. Sodium Proton Antiporter (H:Na Is 1:1), encoded by ERR2221191.contigs.RAST.CDS.2111 or (unknown gene and ERR2221191.contigs.RAST.CDS.2111). MetaNetX MNXR101803.
- Ammonium [extracellular] <-> Ammonium [cytoplasm]. Transport of Ammonium ion (EC 3.2.1.18), no gene assigned. MetaNetX MNXR82602.
- NMN [extracellular] -> NMN [cytoplasm]. NMN permease, encoded by ERR2221191.contigs.RAST.CDS.2446. MetaNetX MNXR3830.
- ATP [cytoplasm] + H2O [cytoplasm] + Nitrate [extracellular] -> ADP [cytoplasm] + H+ [cytoplasm] + Nitrate [cytoplasm] + phosphate [cytoplasm]. nitrate transport via ABC system, encoded by ERR2221191.contigs.RAST.CDS.2260. MetaNetX MNXR19979.
- O2 [extracellular] -> O2 [cytoplasm]. O2 transport in via diffusion, no gene assigned.
- H+ [extracellular] + octadecanoate (n-C18:0) [extracellular] -> H+ [cytoplasm] + octadecanoate (n-C18:0) [cytoplasm]. Octadecanoate transport via proton symport, no gene assigned. MetaNetX MNXR3943.
- ATP [cytoplasm] + H2O [cytoplasm] + Lead [cytoplasm] -> ADP [cytoplasm] + H+ [cytoplasm] + Lead [extracellular] + phosphate [cytoplasm]. Lead (Pb+2) ABC transporter, encoded by ERR2221191.contigs.RAST.CDS.536 or ERR2221191.contigs.RAST.CDS.2786 or ERR2221191.contigs.RAST.CDS.245 or ERR2221191.contigs.RAST.CDS.246 or ERR2221191.contigs.RAST.CDS.2467 or ERR2221191.contigs.RAST.CDS.1089. MetaNetX MNXR94339.
- H+ [extracellular] + L-phenylalanine [extracellular] <-> H+ [cytoplasm] + L-phenylalanine [cytoplasm]. L-phenylalanine reversible transport via proton symport, no gene assigned. MetaNetX MNXR29122.
- ATP [cytoplasm] + H2O [cytoplasm] + phosphate [extracellular] -> ADP [cytoplasm] + H+ [cytoplasm] + 2 phosphate [cytoplasm]. phosphate transport via ABC system (EC 3.6.3.27), encoded by ERR2221191.contigs.RAST.CDS.1523 and ERR2221191.contigs.RAST.CDS.1520 and ERR2221191.contigs.RAST.CDS.1521 and ERR2221191.contigs.RAST.CDS.1522. MetaNetX MNXR4293.
- 3 Sodium [extracellular] + phosphate [extracellular] -> 3 Sodium [cytoplasm] + phosphate [cytoplasm]. PIt7ir, encoded by ERR2221191.contigs.RAST.CDS.1525.
- Sodium [extracellular] + (R)-Pantothenate [extracellular] -> Sodium [cytoplasm] + (R)-Pantothenate [cytoplasm]. Pantothenate sodium symporter, no gene assigned. MetaNetX MNXR103054.
- Sodium [extracellular] + L-proline [extracellular] <-> Sodium [cytoplasm] + L-proline [cytoplasm]. proline transporter, encoded by ERR2221191.contigs.RAST.CDS.78. MetaNetX MNXR4455.
- ATP [cytoplasm] + H2O [cytoplasm] + Putrescine [extracellular] -> ADP [cytoplasm] + H+ [cytoplasm] + phosphate [cytoplasm] + Putrescine [cytoplasm]. Putrescine-ABC transport (EC 3.6.3.31), encoded by unknown gene and ERR2221191.contigs.RAST.CDS.2916 and unknown gene and ERR2221191.contigs.RAST.CDS.2914 and ERR2221191.contigs.RAST.CDS.2913 and ERR2221191.contigs.RAST.CDS.2915 and unknown gene. MetaNetX MNXR29076.
- H+ [extracellular] + Riboflavin [extracellular] <-> H+ [cytoplasm] + Riboflavin [cytoplasm]. riboflavin transport in via proton symport reversible, encoded by ERR2221191.contigs.RAST.CDS.2032. MetaNetX MNXR4624.
- Phosphoenolpyruvate [cytoplasm] + Salicin [extracellular] -> Pyruvate [cytoplasm] + Salicin 6-phosphate [cytoplasm]. salicin transport via PEP:Pyr PTS, encoded by unknown gene and (ERR2221191.contigs.RAST.CDS.1626 or ERR2221191.contigs.RAST.CDS.468 or ERR2221191.contigs.RAST.CDS.2454) and (ERR2221191.contigs.RAST.CDS.2454 or ERR2221191.contigs.RAST.CDS.468 or ERR2221191.contigs.RAST.CDS.1626) and (ERR2221191.contigs.RAST.CDS.468 or ERR2221191.contigs.RAST.CDS.1626 or ERR2221191.contigs.RAST.CDS.2454) and ERR2221191.contigs.RAST.CDS.2459. MetaNetX MNXR55898.
- Phosphoenolpyruvate [cytoplasm] + D-glucitol [extracellular] -> Pyruvate [cytoplasm] + D-Sorbitol 6-phosphate [cytoplasm]. D sorbitol transport via PEPPyr PTS, encoded by unknown genes and ERR2221191.contigs.RAST.CDS.2459 and unknown gene. MetaNetX MNXR4785.
- ATP [cytoplasm] + H2O [cytoplasm] + Siroheme [extracellular] -> ADP [cytoplasm] + H+ [cytoplasm] + phosphate [cytoplasm] + Siroheme [cytoplasm]. Siroheme transport via ABC system, no gene assigned.
- H+ [extracellular] + sulfate [extracellular] <-> H+ [cytoplasm] + sulfate [cytoplasm]. sulfate transport in via proton symport, no gene assigned. MetaNetX MNXR4870.
- ATP [cytoplasm] + H2O [cytoplasm] + Spermidine [extracellular] -> ADP [cytoplasm] + H+ [cytoplasm] + phosphate [cytoplasm] + Spermidine [cytoplasm]. spermidine transport via ABC system (EC 3.6.3.31), encoded by unknown gene and ERR2221191.contigs.RAST.CDS.2916 and unknown gene and ERR2221191.contigs.RAST.CDS.2914 and ERR2221191.contigs.RAST.CDS.2913 and ERR2221191.contigs.RAST.CDS.2915 and unknown gene. MetaNetX MNXR29075.
- H+ [extracellular] + Succinate [extracellular] <-> H+ [cytoplasm] + Succinate [cytoplasm]. succinate transport via proton symport, no gene assigned. MetaNetX MNXR4949.
- Phosphoenolpyruvate [cytoplasm] + Sucrose [extracellular] -> Pyruvate [cytoplasm] + Sucrose 6-phosphate [cytoplasm]. sucrose transport via PEP:Pyr PTS (EC 2.7.1.69), encoded by unknown gene and (ERR2221191.contigs.RAST.CDS.2777 or ERR2221191.contigs.RAST.CDS.546 or ERR2221191.contigs.RAST.CDS.274) and ERR2221191.contigs.RAST.CDS.2459 and (ERR2221191.contigs.RAST.CDS.2777 or ERR2221191.contigs.RAST.CDS.546 or ERR2221191.contigs.RAST.CDS.274). MetaNetX MNXR4963.
- ATP [cytoplasm] + H2O [cytoplasm] + Taurine [extracellular] -> ADP [cytoplasm] + H+ [cytoplasm] + phosphate [cytoplasm] + Taurine [cytoplasm]. taurine transport via ABC system (EC 3.6.3.36), encoded by ERR2221191.contigs.RAST.CDS.2260. MetaNetX MNXR4988.
- H+ [extracellular] + Thymidine [extracellular] <-> H+ [cytoplasm] + Thymidine [cytoplasm]. Thymidine Transport in via Proton Symport Reversible, no gene assigned. MetaNetX MNXR5042.
- ATP [cytoplasm] + H2O [cytoplasm] + Thiamin [extracellular] -> ADP [cytoplasm] + H+ [cytoplasm] + phosphate [cytoplasm] + Thiamin [cytoplasm]. thiamine transport via ABC system, no gene assigned. MetaNetX MNXR5051.
- Phosphoenolpyruvate [cytoplasm] + Trehalose [extracellular] -> Pyruvate [cytoplasm] + alpha,alpha-Trehalose 6-phosphate [cytoplasm]. trehalose transport via PEP:Pyr PTS (EC 2.7.1.69), encoded by unknown genes and ERR2221191.contigs.RAST.CDS.2459. MetaNetX MNXR5126.
- H+ [extracellular] + L-tryptophan [extracellular] <-> H+ [cytoplasm] + L-tryptophan [cytoplasm]. L-tryptophan reversible transport via proton symport, no gene assigned. MetaNetX MNXR5145.
- H+ [extracellular] + tetradecanoate (n-C14:0) [extracellular] -> H+ [cytoplasm] + tetradecanoate (n-C14:0) [cytoplasm]. Tetradecanoate transport via proton symport, no gene assigned. MetaNetX MNXR5159.
- H+ [extracellular] + L-tyrosine [extracellular] <-> H+ [cytoplasm] + L-tyrosine [cytoplasm]. L-tyrosine reversible transport via proton symport, no gene assigned. MetaNetX MNXR5180.
- H+ [extracellular] + uracil [extracellular] <-> H+ [cytoplasm] + uracil [cytoplasm]. uracil transport in via proton symport reversible, encoded by ERR2221191.contigs.RAST.CDS.2471. MetaNetX MNXR5294.
- ATP [cytoplasm] + H2O [cytoplasm] + L-valine [extracellular] -> ADP [cytoplasm] + H+ [cytoplasm] + phosphate [cytoplasm] + L-valine [cytoplasm]. L-valine transport via ABC system, encoded by ERR2221191.contigs.RAST.CDS.1949 or ERR2221191.contigs.RAST.CDS.1953 or ERR2221191.contigs.RAST.CDS.1951 or ERR2221191.contigs.RAST.CDS.1950 or ERR2221191.contigs.RAST.CDS.1952. MetaNetX MNXR5322.
- H+ [extracellular] + L-valine [extracellular] <-> H+ [cytoplasm] + L-valine [cytoplasm]. L-valine reversible transport via proton symport, encoded by ERR2221191.contigs.RAST.CDS.1745 or ERR2221191.contigs.RAST.CDS.1682. MetaNetX MNXR5323.
- ATP [cytoplasm] + H2O [cytoplasm] + Zinc [extracellular] -> ADP [cytoplasm] + H+ [cytoplasm] + phosphate [cytoplasm] + Zinc [cytoplasm]. zinc transport via ABC system (EC 3.6.3.5), encoded by ERR2221191.contigs.RAST.CDS.1607 and ERR2221191.contigs.RAST.CDS.1606 and ERR2221191.contigs.RAST.CDS.1608. MetaNetX MNXR5385.
- L-arginine [extracellular] + Ornithine [cytoplasm] <-> L-arginine [cytoplasm] + Ornithine [extracellular]. Y+Lat2 Utilized Transport, encoded by ERR2221191.contigs.RAST.CDS.1105. MetaNetX MNXR30738.
- Chloride [extracellular] <-> Chloride [cytoplasm]. Major Facilitator(MFS) TCDB:2.A.1.14.6, no gene assigned. MetaNetX MNXR1218.
- ATP [cytoplasm] + Cu2+ [extracellular] + H2O [cytoplasm] -> ADP [cytoplasm] + Cu2+ [cytoplasm] + H+ [cytoplasm] + phosphate [cytoplasm]. Copper transport via ABC system (EC 3.6.3.4), encoded by ERR2221191.contigs.RAST.CDS.2467 or ERR2221191.contigs.RAST.CDS.1089 or ERR2221191.contigs.RAST.CDS.245 or ERR2221191.contigs.RAST.CDS.536 or ERR2221191.contigs.RAST.CDS.2786 or ERR2221191.contigs.RAST.CDS.246. MetaNetX MNXR19990.
- ATP [cytoplasm] + Cu2+ [cytoplasm] + H2O [cytoplasm] -> ADP [cytoplasm] + Cu2+ [extracellular] + H+ [cytoplasm] + phosphate [cytoplasm]. Copper export via ATPase (EC 3.6.3, 3.6.3.4), encoded by ERR2221191.contigs.RAST.CDS.2467 or ERR2221191.contigs.RAST.CDS.1089 or ERR2221191.contigs.RAST.CDS.245 or ERR2221191.contigs.RAST.CDS.2786 or ERR2221191.contigs.RAST.CDS.536 or ERR2221191.contigs.RAST.CDS.246. MetaNetX MNXR19990.
- potassium [extracellular] <-> potassium [cytoplasm]. potassium transport via uniport reversible (facilitated diffusion), no gene assigned. MetaNetX MNXR3189.
- H+ [extracellular] + potassium [cytoplasm] -> H+ [cytoplasm] + potassium [extracellular]. potassium proton antiporter irreversible, encoded by ERR2221191.contigs.RAST.CDS.1176 or ERR2221191.contigs.RAST.CDS.500 or ERR2221191.contigs.RAST.CDS.2136 or ERR2221191.contigs.RAST.CDS.2137 or ERR2221191.contigs.RAST.CDS.1177 or ERR2221191.contigs.RAST.CDS.501.
- ATP [cytoplasm] + H2O [cytoplasm] + magnesium [extracellular] -> ADP [cytoplasm] + H+ [cytoplasm] + magnesium [cytoplasm] + phosphate [cytoplasm]. magnesium transport via ABC system (EC 3.6.3.2), no gene assigned. MetaNetX MNXR3513.
- magnesium [cytoplasm] <-> magnesium [extracellular]. magnesium transport in/out via permease (no H+), encoded by ERR2221191.contigs.RAST.CDS.356. MetaNetX MNXR3516.
- ATP [cytoplasm] + H2O [cytoplasm] + D-ribose [cytoplasm] -> ADP [cytoplasm] + H+ [cytoplasm] + phosphate [cytoplasm] + D-ribose [extracellular]. D-ribose transport out via ABC system, encoded by ERR2221191.contigs.RAST.CDS.282 and unknown gene and (ERR2221191.contigs.RAST.CDS.167 or ERR2221191.contigs.RAST.CDS.283 or ERR2221191.contigs.RAST.CDS.572 or ERR2221191.contigs.RAST.CDS.3037) and unknown gene. MetaNetX MNXR69860.
- ATP [cytoplasm] + H2O [cytoplasm] + D-ribose [extracellular] -> ADP [cytoplasm] + H+ [cytoplasm] + phosphate [cytoplasm] + D-ribose [cytoplasm]. D-ribose transport via ABC system (EC 3.6.3.17), encoded by ERR2221191.contigs.RAST.CDS.282 and unknown genes and (ERR2221191.contigs.RAST.CDS.283 or ERR2221191.contigs.RAST.CDS.167 or ERR2221191.contigs.RAST.CDS.3037 or ERR2221191.contigs.RAST.CDS.572). MetaNetX MNXR69860.

Genes: ERR2221191.contigs.RAST.CDS.2700, ERR2221191.contigs.RAST.CDS.2459, ERR2221191.contigs.RAST.CDS.3062, ERR2221191.contigs.RAST.CDS.3061, ERR2221191.contigs.RAST.CDS.3063, ERR2221191.contigs.RAST.CDS.815, ERR2221191.contigs.RAST.CDS.2855, ERR2221191.contigs.RAST.CDS.813, ERR2221191.contigs.RAST.CDS.814, ERR2221191.contigs.RAST.CDS.816, ERR2221191.contigs.RAST.CDS.2314, ERR2221191.contigs.RAST.CDS.2454, ERR2221191.contigs.RAST.CDS.1626, ERR2221191.contigs.RAST.CDS.468, ERR2221191.contigs.RAST.CDS.150, ERR2221191.contigs.RAST.CDS.151, ERR2221191.contigs.RAST.CDS.152, ERR2221191.contigs.RAST.CDS.1751, ERR2221191.contigs.RAST.CDS.2382, ERR2221191.contigs.RAST.CDS.165, ERR2221191.contigs.RAST.CDS.166, ERR2221191.contigs.RAST.CDS.1350, ERR2221191.contigs.RAST.CDS.246, ERR2221191.contigs.RAST.CDS.536, ERR2221191.contigs.RAST.CDS.2786, ERR2221191.contigs.RAST.CDS.245, ERR2221191.contigs.RAST.CDS.1089, ERR2221191.contigs.RAST.CDS.2467, ERR2221191.contigs.RAST.CDS.356, ERR2221191.contigs.RAST.CDS.2330, ERR2221191.contigs.RAST.CDS.2329, ERR2221191.contigs.RAST.CDS.3037, ERR2221191.contigs.RAST.CDS.572, ERR2221191.contigs.RAST.CDS.167, ERR2221191.contigs.RAST.CDS.283, ERR2221191.contigs.RAST.CDS.282, ERR2221191.contigs.RAST.CDS.1195, ERR2221191.contigs.RAST.CDS.1710, ERR2221191.contigs.RAST.CDS.2383, ERR2221191.contigs.RAST.CDS.1155, ERR2221191.contigs.RAST.CDS.1733, ERR2221191.contigs.RAST.CDS.1915, ERR2221191.contigs.RAST.CDS.1914, ERR2221191.contigs.RAST.CDS.1539, ERR2221191.contigs.RAST.CDS.2640, ERR2221191.contigs.RAST.CDS.561, ERR2221191.contigs.RAST.CDS.90, ERR2221191.contigs.RAST.CDS.89, ERR2221191.contigs.RAST.CDS.88, ERR2221191.contigs.RAST.CDS.1748, ERR2221191.contigs.RAST.CDS.1113, ERR2221191.contigs.RAST.CDS.584, ERR2221191.contigs.RAST.CDS.1749, ERR2221191.contigs.RAST.CDS.1750, ERR2221191.contigs.RAST.CDS.1692, ERR2221191.contigs.RAST.CDS.894, ERR2221191.contigs.RAST.CDS.1949, ERR2221191.contigs.RAST.CDS.1953, ERR2221191.contigs.RAST.CDS.1951, ERR2221191.contigs.RAST.CDS.1950, ERR2221191.contigs.RAST.CDS.1952, ERR2221191.contigs.RAST.CDS.1745, ERR2221191.contigs.RAST.CDS.1682, ERR2221191.contigs.RAST.CDS.1176, ERR2221191.contigs.RAST.CDS.500, ERR2221191.contigs.RAST.CDS.2136, ERR2221191.contigs.RAST.CDS.2137, ERR2221191.contigs.RAST.CDS.1177, ERR2221191.contigs.RAST.CDS.501, ERR2221191.contigs.RAST.CDS.235, ERR2221191.contigs.RAST.CDS.583, ERR2221191.contigs.RAST.CDS.236, ERR2221191.contigs.RAST.CDS.234, ERR2221191.contigs.RAST.CDS.675, ERR2221191.contigs.RAST.CDS.1717, ERR2221191.contigs.RAST.CDS.2633, ERR2221191.contigs.RAST.CDS.2635, ERR2221191.contigs.RAST.CDS.2111, ERR2221191.contigs.RAST.CDS.2446, ERR2221191.contigs.RAST.CDS.2260, ERR2221191.contigs.RAST.CDS.1523, ERR2221191.contigs.RAST.CDS.1520, ERR2221191.contigs.RAST.CDS.1521, ERR2221191.contigs.RAST.CDS.1522, ERR2221191.contigs.RAST.CDS.1525, ERR2221191.contigs.RAST.CDS.78, ERR2221191.contigs.RAST.CDS.2916, ERR2221191.contigs.RAST.CDS.2914, ERR2221191.contigs.RAST.CDS.2913, ERR2221191.contigs.RAST.CDS.2915, ERR2221191.contigs.RAST.CDS.2032, ERR2221191.contigs.RAST.CDS.2777, ERR2221191.contigs.RAST.CDS.546, ERR2221191.contigs.RAST.CDS.274, ERR2221191.contigs.RAST.CDS.2471, ERR2221191.contigs.RAST.CDS.1607, ERR2221191.contigs.RAST.CDS.1606, ERR2221191.contigs.RAST.CDS.1608, ERR2221191.contigs.RAST.CDS.1105